Pathway: Riboflavin metabolism - Chryseobacterium salivictor
KEGG pathway csal00740
Organism: Chryseobacterium salivictor (Prokaryotes > Bacteria > Bacteroidota > Chryseobacterium)
Genes are placed on KEGG's reference pathway by orthology. The organism may not use every step.
Only part of this genome's gene assignments is listed here.
Class: Metabolism > Metabolism of cofactors and vitamins

Riboflavin biosynthesis, plants and bacteria, GTP => riboflavin/FMN/FAD (module M00125, partly present)
1) GTP => 2,5-Diamino-6-(5-phospho-D-ribosylamino)pyrimidin-4(3H)-one. GTP + 4 H2O <=> Formate + 2,5-Diamino-6-(5-phospho-D-ribosylamino)pyrimidin-4(3H)-one + 2 Orthophosphate (R00425, EC 3.5.4.25). Catalysed by GTP cyclohydrolase II: ribA (NBC122_00666); 3,4-dihydroxy 2-butanone 4-phosphate synthase / GTP cyclohydrolase II: ribBA (NBC122_01497).
2) 2,5-Diamino-6-(5-phospho-D-ribosylamino)pyrimidin-4(3H)-one => 5-Amino-6-(5'-phosphoribosylamino)uracil. 2,5-Diamino-6-(5-phospho-D-ribosylamino)pyrimidin-4(3H)-one + H2O <=> 5-Amino-6-(5'-phosphoribosylamino)uracil + Ammonia (R03459, EC 3.5.4.26). Catalysed by diaminohydroxyphosphoribosylaminopyrimidine deaminase / 5-amino-6-(5-phosphoribosylamino)uracil reductase: ribD (NBC122_00105).
3) 5-Amino-6-(5'-phosphoribosylamino)uracil => 5-Amino-6-(5'-phospho-D-ribitylamino)uracil. 5-Amino-6-(5'-phospho-D-ribitylamino)uracil + NADP+ <=> 5-Amino-6-(5'-phosphoribosylamino)uracil + NADPH + H+ (R03458, EC 1.1.1.193). Catalysed by diaminohydroxyphosphoribosylaminopyrimidine deaminase / 5-amino-6-(5-phosphoribosylamino)uracil reductase: ribD.
4) 5-Amino-6-(5'-phospho-D-ribitylamino)uracil => 5-Amino-6-(1-D-ribitylamino)uracil. Reaction R07280.
5) New starting compound: D-Ribulose 5-phosphate => L-3,4-Dihydroxybutan-2-one 4-phosphate. D-Ribulose 5-phosphate <=> L-3,4-Dihydroxybutan-2-one 4-phosphate + Formate (R07281, EC 4.1.99.12). Catalysed by 3,4-dihydroxy 2-butanone 4-phosphate synthase / GTP cyclohydrolase II: ribBA.
6) 5-Amino-6-(1-D-ribitylamino)uracil + L-3,4-Dihydroxybutan-2-one 4-phosphate => 6,7-Dimethyl-8-(D-ribityl)lumazine. 5-Amino-6-(1-D-ribitylamino)uracil + L-3,4-Dihydroxybutan-2-one 4-phosphate <=> 6,7-Dimethyl-8-(D-ribityl)lumazine + 2 H2O + Orthophosphate (R04457, EC 2.5.1.78). Catalysed by 6,7-dimethyl-8-ribityllumazine synthase: ribH (NBC122_01083).
7) 6,7-Dimethyl-8-(D-ribityl)lumazine => Riboflavin. 2 6,7-Dimethyl-8-(D-ribityl)lumazine <=> Riboflavin + 5-Amino-6-(1-D-ribitylamino)uracil (R00066, EC 2.5.1.9). Catalysed by riboflavin synthase: ribE (NBC122_01342).
8) Riboflavin => FMN. ATP + Riboflavin <=> ADP + FMN (R00549, EC 2.7.1.26). Catalysed by riboflavin kinase / FMN adenylyltransferase: ribF (NBC122_02397).
9) FMN => FAD. ATP + FMN <=> Diphosphate + FAD (R00161, EC 2.7.7.2). Catalysed by riboflavin kinase / FMN adenylyltransferase: ribF.
